AGORA2 Staphylococcus succinus subsp casei DSM 15096: Plant polysaccharide degradation
Organism: Staphylococcus succinus subsp casei DSM 15096
3 reactions and 1 gene.

1. a-galactosidase (melibiose), EC 3.2.1.22
   Water + Melibiose => D-Galactose + D-glucose  (cytosol)
   Genes: CD110_RS10540
   MetaNetX MNXR93706

2. a-galactosidase (stachyose), EC 3.2.1.22
   Water + Stachyose <=> D-Galactose + Raffinose  (cytosol)
   Genes: CD110_RS10540
   MetaNetX MNXR35877

3. Raffinose galactohydrolase, EC 3.2.1.22
   Water + Raffinose => D-Galactose + Sucrose  (cytosol)
   Genes: CD110_RS10540
   MetaNetX MNXR32322